A KEGG organism pathway
Organism: Zhongshania aliphaticivorans (Prokaryotes > Bacteria > other Gammaproteobacteria > Zhongshania)
Projected from a reference pathway through KEGG orthologs, so not all of it need apply to this organism.
Only part of this genome's gene assignments is listed here.

Reactions
- Cholesterol => Cholest-4-en-3-one. Cholesterol + Oxygen <=> Cholest-4-en-3-one + Hydrogen peroxide (R01459, EC 1.1.3.6). Catalysed by cholesterol oxidase: AZF00_16020, AZF00_18410.
- Androstenedione => Androsta-1,4-diene-3,17-dione. Androstenedione + Acceptor <=> Androsta-1,4-diene-3,17-dione + Reduced acceptor (R09884, EC 1.3.99.4). Catalysed by 3-oxosteroid 1-dehydrogenase: AZF00_05175.
- Androsta-1,4-diene-3,17-dione => 9alpha-Hydroxyandrosta-1,4-diene-3,17-dione. Androsta-1,4-diene-3,17-dione + 2 Reduced ferredoxin + 2 H+ + Oxygen <=> 9alpha-Hydroxyandrosta-1,4-diene-3,17-dione + 2 Oxidized ferredoxin + H2O (R09860, EC 1.14.15.30). Catalysed by 3-ketosteroid 9alpha-monooxygenase subunit A: AZF00_12085, AZF00_12900, AZF00_15655.
- 3-Hydroxy-9,10-secoandrosta-1,3,5(10)-triene-9,17-dione => 3,4-Dihydroxy-9,10-secoandrosta-1,3,5(10)-triene-9,17-dione. 3-Hydroxy-9,10-secoandrosta-1,3,5(10)-triene-9,17-dione + Reduced FMN + Oxygen <=> 3,4-Dihydroxy-9,10-secoandrosta-1,3,5(10)-triene-9,17-dione + FMN + H2O (R09819, EC 1.14.14.12). Catalysed by 3-hydroxy-9,10-secoandrosta-1,3,5(10)-triene-9,17-dione monooxygenase: AZF00_12075.
- 3,4-Dihydroxy-9,10-secoandrosta-1,3,5(10)-triene-9,17-dione => 3-Hydroxy-5,9,17-trioxo-4,5:9,10-disecoandrosta-1(10),2-dien-4-oate. 3,4-Dihydroxy-9,10-secoandrosta-1,3,5(10)-triene-9,17-dione + Oxygen <=> 3-Hydroxy-5,9,17-trioxo-4,5:9,10-disecoandrosta-1(10),2-dien-4-oate (R04597, EC 1.13.11.25). Catalysed by 3,4-dihydroxy-9,10-secoandrosta-1,3,5(10)-triene-9,17-dione 4,5-dioxygenase: AZF00_12080.
- 3-Hydroxy-5,9,17-trioxo-4,5:9,10-disecoandrosta-1(10),2-dien-4-oate => 3-[(3aS,4S,7aS)-7a-Methyl-1,5-dioxo-octahydro-1H-inden-4-yl]propanoate. 3-Hydroxy-5,9,17-trioxo-4,5:9,10-disecoandrosta-1(10),2-dien-4-oate + H2O <=> 3-[(3aS,4S,7aS)-7a-Methyl-1,5-dioxo-octahydro-1H-inden-4-yl]propanoate + (2Z,4Z)-2-Hydroxyhexa-2,4-dienoate (R09883, EC 3.7.1.17). Catalysed by 4,5:9,10-diseco-3-hydroxy-5,9,17-trioxoandrosta-1(10),2-diene-4-oate hydrolase: AZF00_11435.
- 3-[(3aS,4S,7aS)-7a-Methyl-1,5-dioxo-octahydro-1H-inden-4-yl]propanoate => 3-[(3aS,4S,7aS)-7a-Methyl-1,5-dioxo-octahydro-1H-inden-4-yl]propanoyl-CoA. ATP + 3-[(3aS,4S,7aS)-7a-Methyl-1,5-dioxo-octahydro-1H-inden-4-yl]propanoate + CoA <=> AMP + Diphosphate + 3-[(3aS,4S,7aS)-7a-Methyl-1,5-dioxo-octahydro-1H-inden-4-yl]propanoyl-CoA (R10769, EC 6.2.1.41). Catalysed by HIP---CoA ligase: AZF00_05245.
- 3-[(3aS,4S,5R,7aS)-5-Hydroxy-7a-methyl-1-oxooctahydro-1H-inden-4-yl]propanoyl-CoA => (2E)-3-[(3aS,4S,5R,7aS)-5-Hydroxy-7a-methyl-1-oxooctahydro-1H-inden-4-yl]prop-2-enoyl-CoA. 3-[(3aS,4S,5R,7aS)-5-Hydroxy-7a-methyl-1-oxooctahydro-1H-inden-4-yl]propanoyl-CoA + Acceptor <=> (2E)-3-[(3aS,4S,5R,7aS)-5-Hydroxy-7a-methyl-1-oxooctahydro-1H-inden-4-yl]prop-2-enoyl-CoA + Reduced acceptor (R13476, EC 1.3.99.-). Catalysed by 5OH-HIP-CoA dehydrogenase: AZF00_05320.
- 3-[(3aS,4S,5R,7aS)-5-Hydroxy-7a-methyl-1-oxooctahydro-1H-inden-4-yl]-3-oxopropanoyl-CoA => Acetyl-CoA + (3aS,4S,5R,7aS)-5-Hydroxy-7a-methyl-1-oxooctahydro-1H-indene-4-carboxyl-CoA. 3-[(3aS,4S,5R,7aS)-5-Hydroxy-7a-methyl-1-oxooctahydro-1H-inden-4-yl]-3-oxopropanoyl-CoA + CoA <=> (3aS,4S,5R,7aS)-5-Hydroxy-7a-methyl-1-oxooctahydro-1H-indene-4-carboxyl-CoA + Acetyl-CoA (R13479, EC 2.3.1.16). Catalysed by acetyl-CoA acyltransferase: AZF00_02785, AZF00_05305, AZF00_05335, AZF00_06465, fadA (AZF00_09465).
- (3R)-2-(2-carboxyethyl)-3-methyl-6-oxocyclohex-1-ene-1-carboxyl-CoA => 9-Carboxy-6-methyl-3,7-dioxononanoyl-CoA. (3R)-2-(2-carboxyethyl)-3-methyl-6-oxocyclohex-1-ene-1-carboxyl-CoA + H2O <=> 9-Carboxy-6-methyl-3,7-dioxononanoyl-CoA (R13482, EC 4.1.-.-). Catalysed by COCHEA-CoA hydrolase beta subunit: AZF00_05280.
- 9-Carboxy-6-methyl-3,7-dioxononanoyl-CoA => Acetyl-CoA + 7-Carboxy-4-methyl-5-oxoheptanoyl-CoA. 9-Carboxy-6-methyl-3,7-dioxononanoyl-CoA + CoA <=> 7-Carboxy-4-methyl-5-oxoheptanoyl-CoA + Acetyl-CoA (R13483, EC 2.3.1.16). Catalysed by acetyl-CoA acyltransferase: AZF00_02785, AZF00_05305, AZF00_05335, AZF00_06465, fadA.
- Delta4-Dafachronic acid => (25S)-3-Oxocholest-4-en-26-oyl-CoA. ATP + Delta4-Dafachronic acid + CoA <=> AMP + Diphosphate + (25S)-3-Oxocholest-4-en-26-oyl-CoA (R10770, EC 6.2.1.42). Catalysed by 3-oxocholest-4-en-26-oate---CoA ligase: AZF00_12285.
- (25R)-3-Oxocholest-4-en-26-oate => (25R)-3-Oxocholest-4-en-26-oyl-CoA. (25R)-3-Oxocholest-4-en-26-oate + ATP + CoA <=> (25R)-3-Oxocholest-4-en-26-oyl-CoA + AMP + Diphosphate (R13461, EC 6.2.1.42). Catalysed by 3-oxocholest-4-en-26-oate---CoA ligase: AZF00_12285.
- (25R)-3-Oxocholest-4-en-26-oyl-CoA <=> (25S)-3-Oxocholest-4-en-26-oyl-CoA (R13462, EC 5.1.99.4). Catalysed by alpha-methylacyl-CoA racemase: AZF00_02655, AZF00_12275, AZF00_13100.
- Testosterone => Androstenedione. Testosterone + NAD+ <=> Androstenedione + NADH + H+ (R01836, EC 1.1.1.51). Catalysed by 3(or 17)beta-hydroxysteroid dehydrogenase: AZF00_07095.
- Testosterone => Androstenedione. Testosterone + NADP+ <=> Androstenedione + NADPH + H+ (R01838, EC 1.1.1.51). Catalysed by 3(or 17)beta-hydroxysteroid dehydrogenase: AZF00_07095.
- 2-Hydroxy-cis-hex-2,4-dienoate => 4-Hydroxy-2-oxohexanoic acid. 2-Hydroxy-cis-hex-2,4-dienoate + H2O <=> 4-Hydroxy-2-oxohexanoic acid (R05864, EC 4.2.1.132). Catalysed by 2-oxopent-4-enoate/cis-2-oxohex-4-enoate hydratase: AZF00_03890, AZF00_11430, AZF00_17820.
- 4-Hydroxy-2-oxohexanoic acid => Pyruvate + Propanal. Propanal + Pyruvate <=> 4-Hydroxy-2-oxohexanoic acid (R05298, EC 4.1.3.43). Catalysed by 4-hydroxy-2-oxovalerate/4-hydroxy-2-oxohexanoate aldolase: AZF00_03870, AZF00_11420, AZF00_17810.
- Propanal <=> Propanoyl-CoA. Propanal + NAD+ + CoA <=> Propanoyl-CoA + NADH + H+ (R09097, EC 1.2.1.87). Catalysed by acetaldehyde/propanal dehydrogenase: AZF00_03865, AZF00_11425, AZF00_17815.
- Epiandrosterone => 5alpha-Androstane-3,17-dione. Epiandrosterone + NAD+ <=> 5alpha-Androstane-3,17-dione + NADH + H+ (R09956, EC 1.1.1.51). Catalysed by 3(or 17)beta-hydroxysteroid dehydrogenase: AZF00_07095.
- Dehydroepiandrosterone => 5-Androstene-3,17-dione. Dehydroepiandrosterone + NAD+ <=> 5-Androstene-3,17-dione + NADH + H+ (R09957, EC 1.1.1.51). Catalysed by 3(or 17)beta-hydroxysteroid dehydrogenase: AZF00_07095.
- 5-Androstene-3,17-dione <=> Androstenedione (R09955, EC 5.3.3.1). Catalysed by steroid Delta-isomerase: AZF00_08390, AZF00_11020.
- 3,24-Dioxocholest-4-en-26-oyl-CoA => Propanoyl-CoA + 3-Oxochol-4-en-24-oyl-CoA. 3,24-Dioxocholest-4-en-26-oyl-CoA + CoA <=> 3-Oxochol-4-en-24-oyl-CoA + Propanoyl-CoA (R13467, EC 2.3.1.16). Catalysed by acetyl-CoA acyltransferase: AZF00_02785, AZF00_05305, AZF00_05335, AZF00_06465, fadA.
- 3,22-Dioxochol-4-en-24-oyl-CoA => Acetyl-CoA + 3-Oxopregnene-20-carboxyl-CoA. 3,22-Dioxochol-4-en-24-oyl-CoA + CoA <=> 3-Oxopregnene-20-carboxyl-CoA + Acetyl-CoA (R13471, EC 2.3.1.16). Catalysed by acetyl-CoA acyltransferase: AZF00_02785, AZF00_05305, AZF00_05335, AZF00_06465, fadA.

Name of this pathway: Steroid degradation - Zhongshania aliphaticivorans
KEGG pathway zal00984
Class: Metabolism > Xenobiotics biodegradation and metabolism
